Transport, periplasmatic in Campylobacter jejuni NCTC11351
Subsystem of AGORA2 Campylobacter jejuni NCTC11351, a genome-scale metabolic model of Campylobacter jejuni NCTC11351, version 2.01. It holds 177 reactions.

1. meso-2,6-Diaminoheptanedioate diffusion extracellular to periplasm (26DAP_Mtex)
   meso-2,6-Diaminoheptanedioate [extracellular space] <=> meso-2,6-Diaminoheptanedioate [periplasm]

2. meso-2,6-Diaminoheptanedioate transport via proton symport, reversible, periplasmatic (26DAPt2rpp)
   meso-2,6-Diaminoheptanedioate [periplasm] + proton [periplasm] <=> meso-2,6-Diaminoheptanedioate [cytosol] + proton [cytosol]

3. 4-Aminobenzoate diffusion extracellular to periplasm (4ABZtex)
   4-Aminobenzoate [extracellular space] <=> 4-Aminobenzoate [periplasm]

4. acetate diffusion extracellular to periplasm (ACtex)
   Acetate [extracellular space] <=> Acetate [periplasm]

5. acetate transporter, periplasmatic (ACtrpp)
   Acetate [periplasm] <=> Acetate [cytosol]

6. Adenine diffusion extracellular to periplasm (ADEtex)
   Adenine [extracellular space] <=> Adenine [periplasm]

7. 2-Oxoglutarate diffusion extracellular to periplasm (AKGtex)
   2-Oxoglutarate [extracellular space] <=> 2-Oxoglutarate [periplasm]

8. 2-oxoglutarate reversible transport via symport, periplasmatic (AKGt2rpp)
   2-Oxoglutarate [periplasm] + proton [periplasm] <=> 2-Oxoglutarate [cytosol] + proton [cytosol]

9. L-alanyl-L-aspartate diffusion extracellular to periplasm (ALAASPtex)
   L-alanyl-L-aspartate [extracellular space] <=> L-alanyl-L-aspartate [periplasm]

10. L-alanyl-L-aspartate transport via ABC system, periplasmatic (ALAASPabcpp)
   L-alanyl-L-aspartate [periplasm] + ATP [cytosol] + Water [cytosol] => ADP [cytosol] + L-alanyl-L-aspartate [cytosol] + proton [cytosol] + hydrogenphosphate [cytosol]

11. L-alanyl-L-glutamine diffusion extracellular to periplasm (ALAGLNtex)
   L-alanyl-L-glutamine [extracellular space] <=> L-alanyl-L-glutamine [periplasm]

12. L-alanyl-L-glutamine transport via ABC system, periplasmatic (ALAGLNabcpp)
   L-alanyl-L-glutamine [periplasm] + ATP [cytosol] + Water [cytosol] => ADP [cytosol] + L-alanyl-L-glutamine [cytosol] + proton [cytosol] + hydrogenphosphate [cytosol]

13. L-alanyl-L-glutamate diffusion extracellular to periplasm (ALAGLUtex)
   L-alanyl-L-glutamate [extracellular space] <=> L-alanyl-L-glutamate [periplasm]

14. L-alanyl-L-glutamate transport via ABC system, periplasmatic (ALAGLUabcpp)
   L-alanyl-L-glutamate [periplasm] + ATP [cytosol] + Water [cytosol] => ADP [cytosol] + L-alanyl-L-glutamate [cytosol] + proton [cytosol] + hydrogenphosphate [cytosol]

15. L-alanylglycine diffusion extracellular to periplasm (ALAGLYtex)
   L-alanylglycine [extracellular space] <=> L-alanylglycine [periplasm]

16. L-alanylglycine transport via ABC system, periplasmatic (ALAGLYabcpp)
   L-alanylglycine [periplasm] + ATP [cytosol] + Water [cytosol] => ADP [cytosol] + L-alanylglycine [cytosol] + proton [cytosol] + hydrogenphosphate [cytosol]

17. L-alanyl-L-histidine diffusion extracellular to periplasm (ALAHIStex)
   L-alanyl-L-histidine [extracellular space] <=> L-alanyl-L-histidine [periplasm]

18. L-alanyl-L-histidine transport via ABC system, periplasmatic (ALAHISabcpp)
   L-alanyl-L-histidine [periplasm] + ATP [cytosol] + Water [cytosol] => ADP [cytosol] + L-alanyl-L-histidine [cytosol] + proton [cytosol] + hydrogenphosphate [cytosol]

19. L-alanyl-L-leucine diffusion extracellular to periplasm (ALALEUtex)
   L-alanyl-L-leucine [extracellular space] <=> L-alanyl-L-leucine [periplasm]

20. L-alanyl-L-leucine transport via ABC system, periplasmatic (ALALEUabcpp)
   L-alanyl-L-leucine [periplasm] + ATP [cytosol] + Water [cytosol] => ADP [cytosol] + L-alanyl-L-leucine [cytosol] + proton [cytosol] + hydrogenphosphate [cytosol]

21. L-alanyl-L-threonine diffusion extracellular to periplasm (ALATHRtex)
   L-alanyl-L-threonine [extracellular space] <=> L-alanyl-L-threonine [periplasm]

22. L-alanyl-L-threonine transport via ABC system, periplasmatic (ALATHRabcpp)
   L-alanyl-L-threonine [periplasm] + ATP [cytosol] + Water [cytosol] => ADP [cytosol] + L-alanyl-L-threonine [cytosol] + proton [cytosol] + hydrogenphosphate [cytosol]

23. L-asparagine diffusion extracellular to periplasm (ASN_Ltex)
   L-asparagine [extracellular space] <=> L-asparagine [periplasm]

24. L-asparagine reversible transport via proton symport, periplasmatic (ASNt2rpp)
   L-asparagine [periplasm] + proton [periplasm] <=> L-asparagine [cytosol] + proton [cytosol]

25. arsenite diffusion extracellular to periplasm (ASO3tex)
   arsenite [extracellular space] <=> arsenite [periplasm]

26. arsenite transport via diffusion, periplasmatic (ASO3tpp)
   arsenite [periplasm] <=> arsenite [cytosol]

27. arsenate diffusion extracellular to periplasm (ASO4tex)
   arsenate [extracellular space] <=> arsenate [periplasm]

28. Arsenate transport via permease, periplasmatic (ASO4tpp)
   arsenate [periplasm] <=> arsenate [cytosol]

29. L-aspartate diffusion extracellular to periplasm (ASP_Ltex)
   L-aspartate [extracellular space] <=> L-aspartate [periplasm]

30. L-asparate transport via proton symport (3 H), periplasmatic (ASPt2_3pp)
   L-aspartate [periplasm] + 3 proton [periplasm] => L-aspartate [cytosol] + 3 proton [cytosol]

31. L-aspartate transport in via proton symport, periplasmatic (ASPt2pp)
   L-aspartate [periplasm] + proton [periplasm] => L-aspartate [cytosol] + proton [cytosol]

32. Benzamide transport via proton symport, periplasm (BZAMt2rpp)
   Benzamide [periplasm] + proton [periplasm] <=> Benzamide [cytosol] + proton [cytosol]

33. beta-glucuronidase reaction product export Benzoate, periplasmatic (BZtepp)
   benzoate [cytosol] => benzoate [periplasm]

34. benzoate diffusion extracellular to periplasm (BZtex)
   benzoate [extracellular space] <=> benzoate [periplasm]

35. calcium(2+) diffusion extracellular to periplasm (CA2tex), EC 3.6.3.8
   calcium(2+) [extracellular space] <=> calcium(2+) [periplasm]

36. Calcium transport via proton antiport, irreversible, periplasmatic (CAt4ipp)
   calcium(2+) [periplasm] + proton [cytosol] => calcium(2+) [cytosol] + proton [periplasm]

37. cadmium transport out via ABC system, periplasmatic (CD2abc1pp)
   ATP [cytosol] + Cadmium [cytosol] + Water [cytosol] => ADP [cytosol] + Cadmium [periplasm] + proton [cytosol] + hydrogenphosphate [cytosol]

38. cadmium transport out via antiport, reversible, periplasmatic (CD2t6rpp)
   Cadmium [cytosol] + proton [periplasm] + potassium [periplasm] <=> Cadmium [periplasm] + proton [cytosol] + potassium [cytosol]

39. Cadmium diffusion extracellular to periplasm (CD2tex)
   Cadmium [extracellular space] <=> Cadmium [periplasm]

40. potassium transport via uniport reversible (facilitated diffusion), periplasmatic (Kt1rpp)
   potassium [periplasm] <=> potassium [cytosol]

41. potassium proton antiporter irreversible, periplasmatic (Kt3pp)
   proton [periplasm] + potassium [cytosol] => proton [cytosol] + potassium [periplasm]

42. potassium diffusion extracellular to periplasm (Ktex)
   potassium [extracellular space] <=> potassium [periplasm]

43. ZN2t4, periplasmatic (ZN2t4pp)
   proton [periplasm] + potassium [periplasm] + Zinc [cytosol] <=> proton [cytosol] + potassium [cytosol] + Zinc [periplasm]

44. Zinc diffusion extracellular to periplasm (ZN2tex)
   Zinc [extracellular space] <=> Zinc [periplasm]

45. zinc transport via ABC system, periplasmatic (ZNabcpp), EC 3.6.3.5
   ATP [cytosol] + Water [cytosol] + Zinc [periplasm] => ADP [cytosol] + proton [cytosol] + hydrogenphosphate [cytosol] + Zinc [cytosol]

46. L-cysteinylglycine diffusion extracellular to periplasm (CGLYtex)
   L-cysteinylglycine [extracellular space] <=> L-cysteinylglycine [periplasm]

47. L-cysteinylglycine transport via ABC system, periplasmatic (CGLYabcpp)
   ATP [cytosol] + L-cysteinylglycine [periplasm] + Water [cytosol] => ADP [cytosol] + L-cysteinylglycine [cytosol] + proton [cytosol] + hydrogenphosphate [cytosol]

48. Chloride diffusion extracellular to periplasm (CLtex)
   Chloride [extracellular space] <=> Chloride [periplasm]

49. Major Facilitator(MFS) TCDB:2.A.1.14.6, periplasmatic (r2137pp)
   Chloride [periplasm] <=> Chloride [cytosol]

50. carbon dioxide diffusion extracellular to periplasm (CO2tex)
   Carbon dioxide [extracellular space] <=> Carbon dioxide [periplasm]

51. CO2 Transporter via Diffusion, periplasmatic (CO2tpp)
   Carbon dioxide [periplasm] <=> Carbon dioxide [cytosol]

52. Co2+ diffusion extracellular to periplasm (COBALT2tex)
   Co2+ [extracellular space] <=> Co2+ [periplasm]

53. cobalt transport in/out via permease (no H+), periplasmatic (COBALTt5pp)
   Co2+ [cytosol] <=> Co2+ [periplasm]

54. Cu2+ diffusion extracellular to periplasm (CU2tex)
   Cu2+ [extracellular space] <=> Cu2+ [periplasm]

55. Copper transport via ABC system, periplasmatic (Cuabcpp)
   ATP [cytosol] + Cu2+ [periplasm] + Water [cytosol] => ADP [cytosol] + Cu2+ [cytosol] + proton [cytosol] + hydrogenphosphate [cytosol]

56. Copper export via ATPase, periplasmatic (Cut1pp)
   ATP [cytosol] + Cu2+ [cytosol] + Water [cytosol] => ADP [cytosol] + Cu2+ [periplasm] + proton [cytosol] + hydrogenphosphate [cytosol]

57. L-cysteine diffusion extracellular to periplasm (CYS_Ltex)
   L-cysteine [extracellular space] <=> L-cysteine [periplasm]

58. L-cysteine reversible transport via proton symport, periplasmatic (CYSt2rpp)
   L-cysteine [periplasm] + proton [periplasm] <=> L-cysteine [cytosol] + proton [cytosol]

59. laurate diffusion extracellular to periplasm (DDCAtex)
   laurate [extracellular space] <=> laurate [periplasm]

60. Fatty acid (dodecanoate) transport via facilitated irreversible diffusion, periplasmatic (DDCAtpp)
   laurate [periplasm] <=> laurate [cytosol]

61. Fe2+ diffusion extracellular to periplasm (FE2tex)
   Fe2+ [extracellular space] <=> Fe2+ [periplasm]

62. iron (II) transport via ABC system, periplasmatic (FE2abcpp)
   ATP [cytosol] + Fe2+ [periplasm] + Water [cytosol] => ADP [cytosol] + Fe2+ [cytosol] + proton [cytosol] + hydrogenphosphate [cytosol]

63. Fe3+ diffusion extracellular to periplasm (FE3tex)
   Fe3+ [extracellular space] <=> Fe3+ [periplasm]

64. iron (III) transport via ABC system, periplasmatic (FE3abcpp), EC 3.6.3.30
   ATP [cytosol] + Fe3+ [periplasm] + Water [cytosol] => ADP [cytosol] + Fe3+ [cytosol] + proton [cytosol] + hydrogenphosphate [cytosol]

65. Ferrichrome diffusion extracellular to periplasm (FECRMtex)
   Ferrichrome [extracellular space] <=> Ferrichrome [periplasm]

66. Ferrichrome transport via ABC module, periplasmatic (FECRMabcpp), EC 3.6.3.34
   ATP [cytosol] + Ferrichrome [periplasm] + Water [cytosol] => ADP [cytosol] + Ferrichrome [cytosol] + proton [cytosol] + hydrogenphosphate [cytosol]

67. Folate diffusion extracellular to periplasm (FOLtex)
   Folate [extracellular space] <=> Folate [periplasm]

68. FOLt, periplasmatic (FOLtpp)
   Folate [periplasm] + proton [periplasm] <=> Folate [cytosol] + proton [cytosol]

69. Fumarate diffusion extracellular to periplasm (FUMtex)
   Fumarate [extracellular space] <=> Fumarate [periplasm]

70. fumarate reversible transport via symport, periplasmatic (FUMt2rpp)
   Fumarate [periplasm] + proton [periplasm] <=> Fumarate [cytosol] + proton [cytosol]

71. glycolaldehyde diffusion extracellular to periplasm (GCALDtex)
   glycolaldehyde [extracellular space] <=> glycolaldehyde [periplasm]

72. Glycoaldehydye reversible transport, periplasmatic (GCALDtpp)
   glycolaldehyde [periplasm] <=> glycolaldehyde [cytosol]

73. L-glutamate diffusion extracellular to periplasm (GLU_Ltex)
   L-glutamate [extracellular space] <=> L-glutamate [periplasm]

74. L-glutamate transport via proton symport, reversible, periplasmatic (GLUt2rpp)
   L-glutamate [periplasm] + proton [periplasm] <=> L-glutamate [cytosol] + proton [cytosol]

75. Major Facilitator (Mfs) Tcdb:2.A.18.6.3, periplasmatic (r1144pp)
   L-glutamate [periplasm] + Sodium [periplasm] => L-glutamate [cytosol] + Sodium [cytosol]

76. Glycyl-L-asparagine diffusion extracellular to periplasm (GLYASNtex)
   Glycyl-L-asparagine [extracellular space] <=> Glycyl-L-asparagine [periplasm]

77. Glycyl-L-asparagine transport via ABC system, periplasmatic (GLYASNabcpp)
   ATP [cytosol] + Glycyl-L-asparagine [periplasm] + Water [cytosol] => ADP [cytosol] + Glycyl-L-asparagine [cytosol] + proton [cytosol] + hydrogenphosphate [cytosol]

78. Glycyl-L-aspartate diffusion extracellular to periplasm (GLYASPtex)
   Glycyl-L-aspartate [extracellular space] <=> Glycyl-L-aspartate [periplasm]

79. Glycyl-L-aspartate transport via ABC system, periplasmatic (GLYASPabcpp)
   ATP [cytosol] + Glycyl-L-aspartate [periplasm] + Water [cytosol] => ADP [cytosol] + Glycyl-L-aspartate [cytosol] + proton [cytosol] + hydrogenphosphate [cytosol]

80. Gly-Cys diffusion extracellular to periplasm (GLYCYStex)
   Gly-Cys [extracellular space] <=> Gly-Cys [periplasm]

81. Gly-Cys ABC transporter, periplasmatic (GLYCYSabcpp)
   ATP [cytosol] + Gly-Cys [periplasm] + Water [cytosol] => ADP [cytosol] + Gly-Cys [cytosol] + proton [cytosol] + hydrogenphosphate [cytosol]

82. Glycyl-L-glutamine diffusion extracellular to periplasm (GLYGLNtex)
   Glycyl-L-glutamine [extracellular space] <=> Glycyl-L-glutamine [periplasm]

83. Glycyl-L-glutamine transport via ABC system, periplasmatic (GLYGLNabcpp)
   ATP [cytosol] + Glycyl-L-glutamine [periplasm] + Water [cytosol] => ADP [cytosol] + Glycyl-L-glutamine [cytosol] + proton [cytosol] + hydrogenphosphate [cytosol]

84. Glycyl-L-glutamate diffusion extracellular to periplasm (GLYGLUtex)
   Glycyl-L-glutamate [extracellular space] <=> Glycyl-L-glutamate [periplasm]

85. Glycyl-L-glutamate transport via ABC system, periplasmatic (GLYGLUabcpp)
   ATP [cytosol] + Glycyl-L-glutamate [periplasm] + Water [cytosol] => ADP [cytosol] + Glycyl-L-glutamate [cytosol] + proton [cytosol] + hydrogenphosphate [cytosol]

86. Glycylleucine diffusion extracellular to periplasm (GLYLEUtex)
   Glycylleucine [extracellular space] <=> Glycylleucine [periplasm]

87. Transport of Glycylleucine by the Apical Pept1 Amino Acid Transporters, periplasmatic (GLYLEUPEPT1tcpp)
   Glycylleucine [periplasm] + proton [periplasm] => Glycylleucine [cytosol] + proton [cytosol]

88. Glycyl-L-methionine diffusion extracellular to periplasm (GLYMETtex)
   Glycyl-L-methionine [extracellular space] <=> Glycyl-L-methionine [periplasm]

89. Glycyl-L-methionine transport via ABC system, periplasmatic (GLYMETabcpp)
   ATP [cytosol] + Glycyl-L-methionine [periplasm] + Water [cytosol] => ADP [cytosol] + Glycyl-L-methionine [cytosol] + proton [cytosol] + hydrogenphosphate [cytosol]

90. Glycylphenylalanine diffusion extracellular to periplasm (GLYPHEtex)
   Glycylphenylalanine [extracellular space] <=> Glycylphenylalanine [periplasm]

91. Glycyl-L-phenylalanine transport via ABC system, periplasmatic (GLYPHEabcpp)
   ATP [cytosol] + Glycylphenylalanine [periplasm] + Water [cytosol] => ADP [cytosol] + Glycylphenylalanine [cytosol] + proton [cytosol] + hydrogenphosphate [cytosol]

92. Glycylproline diffusion extracellular to periplasm (GLYPROtex)
   Glycylproline [extracellular space] <=> Glycylproline [periplasm]

93. Glycyl-L-proline transport via ABC system, periplasmatic (GLYPROabcpp)
   ATP [cytosol] + Glycylproline [periplasm] + Water [cytosol] => ADP [cytosol] + Glycylproline [cytosol] + proton [cytosol] + hydrogenphosphate [cytosol]

94. Glycyl-L-tyrosine diffusion extracellular to periplasm (GLYTYRtex)
   Glycyl-L-tyrosine [extracellular space] <=> Glycyl-L-tyrosine [periplasm]

95. Glycyl-L-tyrosine transport via ABC system, periplasmatic (GLYTYRabcpp)
   ATP [cytosol] + Glycyl-L-tyrosine [periplasm] + Water [cytosol] => ADP [cytosol] + Glycyl-L-tyrosine [cytosol] + proton [cytosol] + hydrogenphosphate [cytosol]

96. Glycine diffusion extracellular to periplasm (GLYtex)
   Glycine [extracellular space] <=> Glycine [periplasm]

97. Water diffusion extracellular to periplasm (H2Otex)
   Water [extracellular space] <=> Water [periplasm]

98. H2O Transport via Diffusion, periplasmatic (H2Otpp)
   Water [periplasm] <=> Water [cytosol]

99. Hydrogen sulfide diffusion extracellular to periplasm (H2Stex)
   Hydrogen sulfide [extracellular space] <=> Hydrogen sulfide [periplasm]

100. Mercury (Hg+2) ABC transporter, periplasmatic (HG2abcpp)
   ATP [cytosol] + Water [cytosol] + Hg2+ [cytosol] => ADP [cytosol] + proton [cytosol] + Hg2+ [periplasm] + hydrogenphosphate [cytosol]

101. Hg2+ diffusion extracellular to periplasm (HG2tex)
   Hg2+ [extracellular space] <=> Hg2+ [periplasm]

102. Hypoxanthine diffusion extracellular to periplasm (HXANtex)
   Hypoxanthine [extracellular space] <=> Hypoxanthine [periplasm]

103. proton diffusion extracellular to periplasm (Htex)
   proton [extracellular space] <=> proton [periplasm]

104. L-isoleucine diffusion extracellular to periplasm (ILE_Ltex)
   L-isoleucine [extracellular space] <=> L-isoleucine [periplasm]

105. L-isoleucine transport via ABC system, periplasmatic (ILEabcpp)
   ATP [cytosol] + Water [cytosol] + L-isoleucine [periplasm] => ADP [cytosol] + proton [cytosol] + L-isoleucine [cytosol] + hydrogenphosphate [cytosol]

106. D-lactate diffusion extracellular to periplasm (LAC_Dtex)
   D-lactate [extracellular space] <=> D-lactate [periplasm]

107. D-Lactate Transport via Proton Symport, periplasmatic (D_LACt2pp)
   proton [periplasm] + D-lactate [periplasm] <=> proton [cytosol] + D-lactate [cytosol]

108. L-lactate diffusion extracellular to periplasm (LAC_Ltex)
   L-lactate [extracellular space] <=> L-lactate [periplasm]

109. L-Lactate Reversible Transport via Proton Symport, periplasmatic (L_LACt2rpp)
   proton [periplasm] + L-lactate [periplasm] <=> proton [cytosol] + L-lactate [cytosol]

110. L-leucine diffusion extracellular to periplasm (LEU_Ltex)
   L-leucine [extracellular space] <=> L-leucine [periplasm]

111. L-leucine transport via ABC system, periplasmatic (LEUabcpp)
   ATP [cytosol] + Water [cytosol] + L-leucine [periplasm] => ADP [cytosol] + proton [cytosol] + L-leucine [cytosol] + hydrogenphosphate [cytosol]

112. L-lysine diffusion extracellular to periplasm (LYS_Ltex)
   L-lysine [extracellular space] <=> L-lysine [periplasm]

113. L-lysine transport out via proton antiport reversible, periplasmatic (LYSt3rpp)
   proton [periplasm] + L-lysine [cytosol] <=> proton [cytosol] + L-lysine [periplasm]

114. (S)-malate(2-) diffusion extracellular to periplasm (MAL_Ltex)
   L-malate [extracellular space] <=> L-malate [periplasm]

115. na1[c]/malate symporter, periplasmatic (MALNAtpp)
   L-malate [periplasm] + Sodium [periplasm] <=> L-malate [cytosol] + Sodium [cytosol]

116. L-malate reversible transport via proton symport, periplasmatic (MALt2rpp)
   proton [periplasm] + L-malate [periplasm] <=> proton [cytosol] + L-malate [cytosol]

117. L-methionyl-L-alanine diffusion extracellular to periplasm (METALAtex)
   L-methionyl-L-alanine [extracellular space] <=> L-methionyl-L-alanine [periplasm]

118. L-methionyl-L-alanine transport via ABC system, periplasmatic (METALAabcpp)
   ATP [cytosol] + Water [cytosol] + L-methionyl-L-alanine [periplasm] => ADP [cytosol] + proton [cytosol] + L-methionyl-L-alanine [cytosol] + hydrogenphosphate [cytosol]

119. L-methionine-R-sulfoxide diffusion extracellular to periplasm (METSOX_R_Ltex)
   L-methionine-R-sulfoxide [extracellular space] <=> L-methionine-R-sulfoxide [periplasm]

120. L-methionine R-oxide transport via ABC system, periplasmatic (METSOX2abcpp)
   ATP [cytosol] + Water [cytosol] + L-methionine-R-sulfoxide [periplasm] => ADP [cytosol] + proton [cytosol] + L-methionine-R-sulfoxide [cytosol] + hydrogenphosphate [cytosol]

121. L-Methionine Sulfoxide diffusion extracellular to periplasm (METSOX_S_Ltex)
   L-Methionine Sulfoxide [extracellular space] <=> L-Methionine Sulfoxide [periplasm]

122. L-methionine S-oxide transport via ABC system, periplasmatic (METSOX1abcpp)
   ATP [cytosol] + Water [cytosol] + L-Methionine Sulfoxide [periplasm] => ADP [cytosol] + proton [cytosol] + L-Methionine Sulfoxide [cytosol] + hydrogenphosphate [cytosol]

123. D-Methionine diffusion extracellular to periplasm (MET_Dtex)
   D-Methionine [extracellular space] <=> D-Methionine [periplasm]

124. D-methionine transport via ABC system, periplasmatic (METDabcpp)
   ATP [cytosol] + Water [cytosol] + D-Methionine [periplasm] => ADP [cytosol] + proton [cytosol] + D-Methionine [cytosol] + hydrogenphosphate [cytosol]

125. L-methionine diffusion extracellular to periplasm (MET_Ltex)
   L-methionine [extracellular space] <=> L-methionine [periplasm]

126. L-methionine transport via ABC system, periplasmatic (METabcpp)
   ATP [cytosol] + Water [cytosol] + L-methionine [periplasm] => ADP [cytosol] + proton [cytosol] + L-methionine [cytosol] + hydrogenphosphate [cytosol]

127. magnesium diffusion extracellular to periplasm (MG2tex)
   magnesium [extracellular space] <=> magnesium [periplasm]

128. magnesium transport via ABC system, periplasmatic (MG2abcpp)
   ATP [cytosol] + Water [cytosol] + magnesium [periplasm] => ADP [cytosol] + proton [cytosol] + magnesium [cytosol] + hydrogenphosphate [cytosol]

129. magnesium transport in/out via permease (no H+), periplasmatic (MGt5pp)
   magnesium [cytosol] <=> magnesium [periplasm]

130. Mn2+ diffusion extracellular to periplasm (MN2tex)
   Mn2+ [extracellular space] <=> Mn2+ [periplasm]

131. manganese transport in via proton symport, periplasmatic (MNt2pp)
   proton [periplasm] + Mn2+ [periplasm] => proton [cytosol] + Mn2+ [cytosol]

132. Menaquinone 7 diffusion extracellular to periplasm (MQN7tex)
   Menaquinone 7 [extracellular space] <=> Menaquinone 7 [periplasm]

133. Menaquinone secretion (menaquinone 7), periplasmatic (MK7tepp)
   Menaquinone 7 [periplasm] => Menaquinone 7 [cytosol]

134. Sodium diffusion extracellular to periplasm (NA1tex)
   Sodium [extracellular space] <=> Sodium [periplasm]

135. sodium transport out via proton antiport, periplasmatic (NAt3pp)
   proton [periplasm] + Sodium [cytosol] => proton [cytosol] + Sodium [periplasm]

136. Nicotinamide transport by proton symport reversible, periplasmatic (NCAMt2rpp)
   proton [cytosol] + Nicotinamide [cytosol] <=> proton [periplasm] + Nicotinamide [periplasm]

137. Nicotinamide diffusion extracellular to periplasm (NCAMtex)
   Nicotinamide [extracellular space] <=> Nicotinamide [periplasm]

138. Transport of Ammonium ion, periplasmatic (NH4tbpp)
   Ammonium [periplasm] <=> Ammonium [cytosol]

139. Ammonium diffusion extracellular to periplasm (NH4tex)
   Ammonium [extracellular space] <=> Ammonium [periplasm]

140. O2 transport in via diffusion, periplasmatic (O2t5ipp)
   O2 [periplasm] => O2 [cytosol]

141. O2 diffusion extracellular to periplasm (O2tex)
   O2 [extracellular space] <=> O2 [periplasm]

142. Lead diffusion extracellular to periplasm (PBtex)
   Lead [extracellular space] <=> Lead [periplasm]

143. Lead (Pb+2) ABC transporter, periplasmatic (PBtpp)
   ATP [cytosol] + Water [cytosol] + Lead [cytosol] => ADP [cytosol] + proton [cytosol] + Lead [periplasm] + hydrogenphosphate [cytosol]

144. Protoheme diffusion extracellular to periplasm (PHEMEtex)
   Protoheme [extracellular space] <=> Protoheme [periplasm]

145. Heme transport via ABC system, periplasmatic (HEMEtipp)
   ATP [cytosol] + Water [cytosol] + Protoheme [periplasm] => ADP [cytosol] + proton [cytosol] + Protoheme [cytosol] + hydrogenphosphate [cytosol]

146. phosphate transport via ABC system, periplasmatic (PIabcpp)
   ATP [cytosol] + Water [cytosol] + hydrogenphosphate [periplasm] => ADP [cytosol] + proton [cytosol] + 2 hydrogenphosphate [cytosol]

147. PIt6b irreversible, periplasmatic (PIt6bipp)
   proton [periplasm] + hydrogenphosphate [periplasm] => proton [cytosol] + hydrogenphosphate [cytosol]

148. PIt7ir, periplasmatic (PIt7irpp)
   3 Sodium [periplasm] + hydrogenphosphate [periplasm] => 3 Sodium [cytosol] + hydrogenphosphate [cytosol]

149. hydrogenphosphate diffusion extracellular to periplasm (PItex)
   hydrogenphosphate [extracellular space] <=> hydrogenphosphate [periplasm]

150. Diphosphate export via proton symport, periplasmatic (PPIt2epp)
   proton [cytosol] + Diphosphate [cytosol] => proton [periplasm] + Diphosphate [periplasm]

151. Diphosphate diffusion extracellular to periplasm (PPItex)
   Diphosphate [extracellular space] <=> Diphosphate [periplasm]

152. L-proline diffusion extracellular to periplasm (PRO_Ltex)
   L-proline [extracellular space] <=> L-proline [periplasm]

153. Transport of Proline via Pat4, periplasmatic (PROPAT4tepp)
   L-proline [periplasm] <=> L-proline [cytosol]

154. L proline transport in via proton symport, periplasmatic (PROt2pp)
   proton [periplasm] + L-proline [periplasm] => proton [cytosol] + L-proline [cytosol]

155. Na+/Proline-L Symporter, periplasmatic (PROt4pp)
   Sodium [periplasm] + L-proline [periplasm] => Sodium [cytosol] + L-proline [cytosol]

156. Putrescine diffusion extracellular to periplasm (PTRCtex)
   Putrescine [extracellular space] <=> Putrescine [periplasm]

157. Putrescine-ABC transport, periplasmatic (PTRCabcpp), EC 3.6.3.31
   ATP [cytosol] + Water [cytosol] + Putrescine [periplasm] => ADP [cytosol] + proton [cytosol] + hydrogenphosphate [cytosol] + Putrescine [cytosol]

158. pyruvate diffusion extracellular to periplasm (PYRtex)
   Pyruvate [extracellular space] <=> Pyruvate [periplasm]

159. Transport of Pyruvate Reversible via Proton Symport, periplasmatic (PYRt2rpp)
   proton [periplasm] + Pyruvate [periplasm] <=> proton [cytosol] + Pyruvate [cytosol]

160. Riboflavin diffusion extracellular to periplasm (RIBFLVtex)
   Riboflavin [extracellular space] <=> Riboflavin [periplasm]

161. riboflavin transport in via proton symport reversible, periplasmatic (RIBFLVt2rpp)
   proton [periplasm] + Riboflavin [periplasm] <=> proton [cytosol] + Riboflavin [cytosol]

162. L-serine diffusion extracellular to periplasm (SER_Ltex)
   L-serine [extracellular space] <=> L-serine [periplasm]

163. L-serine reversible transport via proton symport, periplasmatic (SERt2rpp)
   proton [periplasm] + L-serine [periplasm] <=> proton [cytosol] + L-serine [cytosol]

164. sulfate diffusion extracellular to periplasm (SO4tex)
   sulfate [extracellular space] <=> sulfate [periplasm]

165. sulfate transport in via proton symport, periplasmatic (SO4t2pp)
   proton [periplasm] + sulfate [periplasm] <=> proton [cytosol] + sulfate [cytosol]

166. Spermidine diffusion extracellular to periplasm (SPMDtex)
   Spermidine [extracellular space] <=> Spermidine [periplasm]

167. spermidine transport via ABC system, periplasmatic (SPMDabcpp), EC 3.6.3.31
   ATP [cytosol] + Water [cytosol] + Spermidine [periplasm] => ADP [cytosol] + proton [cytosol] + hydrogenphosphate [cytosol] + Spermidine [cytosol]

168. Succinate diffusion extracellular to periplasm (SUCCtex)
   Succinate [extracellular space] <=> Succinate [periplasm]

169. Succintate transport via proton symport (3 H), periplasmatic (SUCCt2_3pp)
   3 proton [periplasm] + Succinate [periplasm] => 3 proton [cytosol] + Succinate [cytosol]

170. succinate transport via proton symport, periplasmatic (SUCCt2rpp)
   proton [periplasm] + Succinate [periplasm] <=> proton [cytosol] + Succinate [cytosol]

171. Thiamin diffusion extracellular to periplasm (THMtex)
   Thiamin [extracellular space] <=> Thiamin [periplasm]

172. thiamine transport via ABC system, periplasmatic (THMabcpp)
   ATP [cytosol] + Water [cytosol] + Thiamin [periplasm] => ADP [cytosol] + proton [cytosol] + hydrogenphosphate [cytosol] + Thiamin [cytosol]

173. tetradecanoate (n-C14:0) diffusion extracellular to periplasm (TTDCAtex)
   tetradecanoate (n-C14:0) [extracellular space] <=> tetradecanoate (n-C14:0) [periplasm]

174. Tetradecanoate transport via proton symport, periplasmatic (TTDCAt2pp)
   proton [periplasm] + tetradecanoate (n-C14:0) [periplasm] => proton [cytosol] + tetradecanoate (n-C14:0) [cytosol]

175. Urea diffusion extracellular to periplasm (UREAtex)
   Urea [extracellular space] <=> Urea [periplasm]

176. L-valine diffusion extracellular to periplasm (VAL_Ltex)
   L-valine [extracellular space] <=> L-valine [periplasm]

177. L-valine transport via ABC system, periplasmatic (VALabcpp)
   ATP [cytosol] + Water [cytosol] + L-valine [periplasm] => ADP [cytosol] + proton [cytosol] + hydrogenphosphate [cytosol] + L-valine [cytosol]